AGORA2 Anaerococcus jeddahensis DSM 100537: genome-scale metabolic model of Anaerococcus jeddahensis DSM 100537 (version 2.01)
AGORA2 reconstructs the metabolism of human-associated microbes: drafts from KBase/ModelSEED refined with the DEMETER pipeline (Heinken et al. 2023, PMID 36658342).

The model has 786 reactions, 755 metabolites and 461 genes. Metabolites by compartment: cytosol 662, extracellular space 93.

Subsystems (reactions, genes):
- Transport, extracellular: 101, 81
- Glycerophospholipid metabolism: 99, 10
- Exchange/demand reaction: 99, 104
- Nucleotide interconversion: 48, 27
- Cell wall biosynthesis: 36, 14
- Glycolysis/gluconeogenesis: 27, 24
- Pyrimidine synthesis: 19, 9
- Peptide metabolism: 18, 2
- Ubiquinone and other terpenoid-quinone biosynthesis: 16, 0
- Pyruvate metabolism: 16, 18
- Terpenoid backbone biosynthesis: 14, 5
- NAD metabolism: 14, 10
- Methionine and cysteine metabolism: 13, 15
- Aminosugar metabolism: 13, 10
- Fatty acid oxidation: 12, 3
- Pyrimidine catabolism: 12, 5
- Folate metabolism: 12, 8
- Starch and sucrose metabolism: 11, 6
- Pentose phosphate pathway: 11, 12
- Fatty acid synthesis: 10, 3
- Purine synthesis: 10, 10
- Vitamin B2 metabolism: 10, 6
- Arginine and proline metabolism: 10, 8
- Phenylalanine metabolism: 10, 8
- CoA synthesis: 9, 6
- Purine catabolism: 9, 8
- Vitamin B12 metabolism: 8, 2
- Citric acid cycle: 8, 4
- Reactions with no subsystem: 8, 4
- Glycine, serine, alanine, and threonine metabolism: 8, 6
- Alanine and aspartate metabolism: 7, 7
- Thiamine metabolism: 6, 4
- Glutamate metabolism: 6, 6
- Vitamin B6 metabolism: 6, 3
- Butanoate metabolism: 5, 2
- Fructose and mannose metabolism: 5, 4
- Beta-alanine metabolism: 4, 2
- Urea cycle: 4, 4
- Nucleotide salvage pathway: 4, 4
- Lysine metabolism: 4, 6
- Valine, leucine, and isoleucine metabolism: 4, 3
- Tyrosine metabolism: 3, 3
- Glutathione metabolism: 3, 3
- Cholesterol metabolism: 3, 2
- Heme synthesis: 3, 3
- tRNA Charging: 3, 3
- Glyoxylate and dicarboxylate metabolism: 3, 4
- Pentose and glucuronate interconversions: 2, 3
- Tryptophan metabolism: 2, 2
- Galactose metabolism: 2, 2
- Histone phosphorylation: 2, 5
- Nitrogen metabolism: 1, 1
- Biosynthesis of siderophore group nonribosomal peptides: 1, 1
- Histidine metabolism: 1, 1
- Squalene and cholesterol synthesis: 1, 1
- Oxidative phosphorylation: 1, 1
- Propanoate metabolism: 1, 1
- Selenoamino acid metabolism: 1, 1
- Plant polysaccharide degradation: 1, 1
- Lipopolysaccharide biosynthesis: 1, 1
- Others: 1, 1
- Sulfur metabolism: 1, 2
- ROS detoxification: 1, 1
- Unassigned: 1, 2
- CoA catabolism: 1, 1